Methylglyoxal degradation in Wenzhouxiangella limi

Class: Secondary metabolite metabolism. Proteins placed by automatic annotation (unreviewed entries).

Sub-pathway: (R)-lactate from methylglyoxal
Step 2 of 2: hydroxyacylglutathione hydrolase (EC 3.1.2.6). Genes: gloB (G3I74_14390, A0A845V1G6)
  an S-(2-hydroxyacyl)glutathione + H2O = a 2-hydroxy carboxylate + glutathione + H(+) [RHEA:21864]
